Protein biosynthesis > translation initiation > Pre-Initiation Complex (PIC) module > eIF3 mRNA-to-PIC binding complex
Glycine max, MapMan bin assignment (PLAZA 5.0)

Identifier: 17.4.1.3
Parent bin: Protein biosynthesis > translation initiation > Pre-Initiation Complex (PIC) module
Child terms with annotated genes: Protein biosynthesis > translation initiation > Pre-Initiation Complex (PIC) module > eIF3 mRNA-to-PIC binding complex > component eIF3a (2); Protein biosynthesis > translation initiation > Pre-Initiation Complex (PIC) module > eIF3 mRNA-to-PIC binding complex > component eIF3j (2); Protein biosynthesis > translation initiation > Pre-Initiation Complex (PIC) module > eIF3 mRNA-to-PIC binding complex > component eIF3k (2); Protein biosynthesis > translation initiation > Pre-Initiation Complex (PIC) module > eIF3 mRNA-to-PIC binding complex > component eIF3l (2); Protein biosynthesis > translation initiation > Pre-Initiation Complex (PIC) module > eIF3 mRNA-to-PIC binding complex > component eIF3m (3); Protein biosynthesis > translation initiation > Pre-Initiation Complex (PIC) module > eIF3 mRNA-to-PIC binding complex > component eIF3b (2); Protein biosynthesis > translation initiation > Pre-Initiation Complex (PIC) module > eIF3 mRNA-to-PIC binding complex > component eIF3c (3); Protein biosynthesis > translation initiation > Pre-Initiation Complex (PIC) module > eIF3 mRNA-to-PIC binding complex > component eIF3d (2); Protein biosynthesis > translation initiation > Pre-Initiation Complex (PIC) module > eIF3 mRNA-to-PIC binding complex > component eIF3e (2); Protein biosynthesis > translation initiation > Pre-Initiation Complex (PIC) module > eIF3 mRNA-to-PIC binding complex > component eIF3f (4); Protein biosynthesis > translation initiation > Pre-Initiation Complex (PIC) module > eIF3 mRNA-to-PIC binding complex > component eIF3g (2); Protein biosynthesis > translation initiation > Pre-Initiation Complex (PIC) module > eIF3 mRNA-to-PIC binding complex > component eIF3h (2); Protein biosynthesis > translation initiation > Pre-Initiation Complex (PIC) module > eIF3 mRNA-to-PIC binding complex > component eIF3i (3)

Protein biosynthesis > translation initiation > Pre-Initiation Complex (PIC) module > eIF3 mRNA-to-PIC binding complex > component eIF3a (2):
LOC100782598, LOC100803796

Protein biosynthesis > translation initiation > Pre-Initiation Complex (PIC) module > eIF3 mRNA-to-PIC binding complex > component eIF3j (2):
LOC100775181, LOC100783973

Protein biosynthesis > translation initiation > Pre-Initiation Complex (PIC) module > eIF3 mRNA-to-PIC binding complex > component eIF3k (2):
LOC100306445, LOC100809546

Protein biosynthesis > translation initiation > Pre-Initiation Complex (PIC) module > eIF3 mRNA-to-PIC binding complex > component eIF3l (2):
LOC100786533, LOC100804691

Protein biosynthesis > translation initiation > Pre-Initiation Complex (PIC) module > eIF3 mRNA-to-PIC binding complex > component eIF3m (3):
- LOC100786194 (eukaryotic translation initiation factor 3 subunit M-like)
- LOC100788645 (eukaryotic translation initiation factor 3 subunit M-like)
- LOC100811263 (eukaryotic translation initiation factor 3 subunit M)

Protein biosynthesis > translation initiation > Pre-Initiation Complex (PIC) module > eIF3 mRNA-to-PIC binding complex > component eIF3b (2):
LOC100817394, LOC100779711

Protein biosynthesis > translation initiation > Pre-Initiation Complex (PIC) module > eIF3 mRNA-to-PIC binding complex > component eIF3c (3):
- LOC100805203 (eukaryotic translation initiation factor 3 subunit C)
- LOC100779751 (eukaryotic translation initiation factor 3 subunit C)
- LOC100781967 (eukaryotic translation initiation factor 3 subunit C)

Protein biosynthesis > translation initiation > Pre-Initiation Complex (PIC) module > eIF3 mRNA-to-PIC binding complex > component eIF3d (2):
LOC100799613 LOC100802805

Protein biosynthesis > translation initiation > Pre-Initiation Complex (PIC) module > eIF3 mRNA-to-PIC binding complex > component eIF3e (2):
LOC100788418 LOC100797748

Protein biosynthesis > translation initiation > Pre-Initiation Complex (PIC) module > eIF3 mRNA-to-PIC binding complex > component eIF3f (4):
- LOC100811797 (eukaryotic translation initiation factor 3 subunit F-like)
- LOC100775223 (eukaryotic translation initiation factor 3 subunit F)
- LOC100790913 (eukaryotic translation initiation factor 3 subunit F)
- LOC100786716 (eukaryotic translation initiation factor 3 subunit F-like)

Protein biosynthesis > translation initiation > Pre-Initiation Complex (PIC) module > eIF3 mRNA-to-PIC binding complex > component eIF3g (2):
LOC100818725, LOC100776807

Protein biosynthesis > translation initiation > Pre-Initiation Complex (PIC) module > eIF3 mRNA-to-PIC binding complex > component eIF3h (2):
LOC100795273, LOC100814297

Protein biosynthesis > translation initiation > Pre-Initiation Complex (PIC) module > eIF3 mRNA-to-PIC binding complex > component eIF3i (3):
- LOC100781100 (eukaryotic translation initiation factor 3 subunit I)
- LOC100793485 (eukaryotic translation initiation factor 3 subunit I)
- LOC100819486 (eukaryotic translation initiation factor 3 subunit I)
